Organism: Picrophilus oshimae DSM 9789 DSM 9790, genome GCF_000008265.1 (Thermoplasmatota); 2 of 5 orthologous groups of one pathway present.

- XapA, Purine nucleoside phosphorylase (COG0005; EC 2.4.2.1): PTO_RS04980 (WP_011177743.1, 257 aa)
  (1) a purine D-ribonucleoside + phosphate = a purine nucleobase + alpha-D-ribose 1-phosphate. (2) a purine 2'-deoxy-D-ribonucleoside + phosphate = a purine nucleobase + 2-deoxy-alpha-D-ribose 1-phosphate
- Hpt1, Hypoxanthine phosphoribosyltransferase (COG2236; EC  2.4.2.8;EC 2.4.2.22): PTO_RS03110 (WP_011177390.1, 214 aa)
  IMP + diphosphate = hypoxanthine + 5-phospho-alpha-D-ribose 1-diphosphate; XMP + diphosphate = xanthine + 5-phospho-alpha-D-ribose 1-diphosphate
Not found in this genome: DeoD (COG0813), Apt (COG0503), HptA (COG0634)

Pathway or system: Purine salvage.
